# AT1G23140
Organism: Arabidopsis thaliana

Ligands in cell-cell communication lists:
1. PAP23 (Purple acid phosphatase 23): listed by PlantPhoneDB; from STRING
2. RALFL27 (Protein RALF-like 27): listed by PlantPhoneDB; from STRING
3. RALFL9 (Protein RALF-like 9): listed by PlantPhoneDB; from STRING